DUMP biosynthesis in Rhodococcus spongiicola

Class: Pyrimidine metabolism. Proteins placed by automatic annotation (unreviewed entries).

Sub-pathway: dUMP from dCTP
Step 1 of 1: dCTP deaminase (dUMP-forming) (EC 3.5.4.30). Genes: dcd (EF834_15180, A0A438ASY0)
  dCTP + 2 H2O = dUMP + NH4(+) + diphosphate [RHEA:19205]

Sub-pathway: dUMP from dCTP (dUTP route)
Step 2 of 2: dUTP diphosphatase (EC 3.6.1.23). Genes: dut (EF834_10330, A0A438AXR2)
  dUTP + H2O = dUMP + diphosphate + H(+) [RHEA:10248]
